Cadherin signaling - Guillardia theta
KEGG pathway gtt04519
Organism: Guillardia theta (Eukaryotes > Protists > other Eukaryota > Cryptomonads)
Derived from the reference map by orthology, which does not show that the pathway is active here.

Interactions and regulation (reference wiring, genes placed by orthology)
The complex of GUITHDRAFT_104763 [C3ORF10] + GUITHDRAFT_160584 [NCKAP1] + GUITHDRAFT_112634 [CYFIP] activates GUITHDRAFT_70882 [ARPC5] group (GUITHDRAFT_70882 [ARPC5], GUITHDRAFT_152062 [ARPC4], GUITHDRAFT_154523 [ARPC3], GUITHDRAFT_159843 [ARPC1A_B], GUITHDRAFT_109620 [ACTR3], GUITHDRAFT_70928 [ACTR2], GUITHDRAFT_115817 [ARPC2]).
GUITHDRAFT_70882 [ARPC5] group activates GUITHDRAFT_166560 [ACTB_G1].
The complex of GUITHDRAFT_104763 [C3ORF10] + GUITHDRAFT_160584 [NCKAP1] + GUITHDRAFT_112634 [CYFIP] activates GUITHDRAFT_70882 [ARPC5] group.

Genes
GUITHDRAFT_98731: hypothetical protein [K04392]
GUITHDRAFT_142658: hypothetical protein [K04498; EC 2.3.1.48]
GUITHDRAFT_160201: hypothetical protein [K06685]
GUITHDRAFT_166560: hypothetical protein [K05692]
GUITHDRAFT_134377: hypothetical protein [K04371; EC 2.7.11.24]
GUITHDRAFT_163260: hypothetical protein [K04371; EC 2.7.11.24]
GUITHDRAFT_109814: hypothetical protein [K19613]
GUITHDRAFT_151225: hypothetical protein [K06630]
GUITHDRAFT_153577: hypothetical protein [K06630]
GUITHDRAFT_96401: 14-3-3 protein [K06630]
GUITHDRAFT_160584: hypothetical protein [K05750]
GUITHDRAFT_112634: hypothetical protein [K05749]
GUITHDRAFT_104763: hypothetical protein [K05752]
GUITHDRAFT_70928: hypothetical protein [K17260]
GUITHDRAFT_109620: hypothetical protein [K18584]
GUITHDRAFT_159843: hypothetical protein [K05757]
GUITHDRAFT_115817: hypothetical protein [K05758]
GUITHDRAFT_154523: hypothetical protein [K05756]
GUITHDRAFT_152062: hypothetical protein [K05755]
GUITHDRAFT_70882: hypothetical protein [K05754]
GUITHDRAFT_159148: hypothetical protein [K04505; EC 3.4.23.-]
GUITHDRAFT_113369: hypothetical protein [K06171]
GUITHDRAFT_67966: hypothetical protein [K06269; EC 3.1.3.16]
GUITHDRAFT_98643: hypothetical protein [K06269; EC 3.1.3.16]
GUITHDRAFT_78981: hypothetical protein [K10356]
